Phosphatidylinositol signaling system - Telopea speciosissima (New South Wales waratah)
KEGG pathway tss04070
Organism: Telopea speciosissima (New South Wales waratah) (Eukaryotes > Plants > Eudicots > Protea family)
Genes are placed on KEGG's reference pathway by orthology. The organism may not use every step.
Class: Environmental Information Processing > Signal transduction

Reactions:
* 1-Phosphatidyl-D-myo-inositol => 1-Phosphatidyl-1D-myo-inositol 4-phosphate. ATP + 1-Phosphatidyl-D-myo-inositol <=> ADP + 1-Phosphatidyl-1D-myo-inositol 4-phosphate (R03361, EC 2.7.1.67). Catalysed by phosphatidylinositol 4-kinase A: 122655560, 122670775; phosphatidylinositol 4-kinase B: 122648203, 122667611.
* 1-Phosphatidyl-1D-myo-inositol 4-phosphate => 1-Phosphatidyl-D-myo-inositol 4,5-bisphosphate. ATP + 1-Phosphatidyl-1D-myo-inositol 4-phosphate <=> ADP + 1-Phosphatidyl-D-myo-inositol 4,5-bisphosphate (R03469, EC 2.7.1.68). Catalysed by 1-phosphatidylinositol-4-phosphate 5-kinase: 122641624, 122651538, 122655835, 122655870, 122661922, 122666549, 122669046.
* 1-Phosphatidyl-1D-myo-inositol 3-phosphate => 1-Phosphatidyl-D-myo-inositol. 1-Phosphatidyl-1D-myo-inositol 3-phosphate + H2O <=> 1-Phosphatidyl-D-myo-inositol + Orthophosphate (R03363, EC 3.1.3.67). Catalysed by phosphatidylinositol-3,4,5-trisphosphate 3-phosphatase and dual-specificity protein phosphatase PTEN: 122658864, 122661309, 122670484.
* 1-Phosphatidyl-D-myo-inositol => 1-Phosphatidyl-1D-myo-inositol 3-phosphate. ATP + 1-Phosphatidyl-D-myo-inositol <=> ADP + 1-Phosphatidyl-1D-myo-inositol 3-phosphate (R03362, EC 2.7.1.137). Catalysed by phosphatidylinositol 3-kinase: 122654397.
* 1-Phosphatidyl-1D-myo-inositol 3-phosphate => 1-Phosphatidyl-1D-myo-inositol 3,5-bisphosphate. ATP + 1-Phosphatidyl-1D-myo-inositol 3-phosphate <=> ADP + 1-Phosphatidyl-1D-myo-inositol 3,5-bisphosphate (R05802, EC 2.7.1.150). Catalysed by 1-phosphatidylinositol-3-phosphate 5-kinase: 122645641, 122650602, 122656665, 122656983, 122667021.
* 1-Phosphatidyl-1D-myo-inositol 3,5-bisphosphate => 1-Phosphatidyl-1D-myo-inositol 5-phosphate. 1-Phosphatidyl-1D-myo-inositol 3,5-bisphosphate + H2O <=> 1-Phosphatidyl-1D-myo-inositol 5-phosphate + Orthophosphate (R10928, EC 3.1.3.95). Catalysed by myotubularin-related protein 1/2: 122671669.
* Phosphatidylinositol-3,4,5-trisphosphate => 1-Phosphatidyl-D-myo-inositol 4,5-bisphosphate. Phosphatidylinositol-3,4,5-trisphosphate + H2O <=> 1-Phosphatidyl-D-myo-inositol 4,5-bisphosphate + Orthophosphate (R04513, EC 3.1.3.67). Catalysed by phosphatidylinositol-3,4,5-trisphosphate 3-phosphatase and dual-specificity protein phosphatase PTEN: 122658864, 122661309, 122670484.
* 1-Phosphatidyl-1D-myo-inositol 4-phosphate => 1-Phosphatidyl-D-myo-inositol. 1-Phosphatidyl-1D-myo-inositol 4-phosphate + H2O <=> 1-Phosphatidyl-D-myo-inositol + Orthophosphate (R11680, EC 3.1.3.-). Catalysed by phosphatidylinositol 4-phosphatase: 122658785, 122668688, 122672759.
* 1-Phosphatidyl-D-myo-inositol => 1-Phosphatidyl-1D-myo-inositol 5-phosphate. ATP + 1-Phosphatidyl-D-myo-inositol <=> ADP + 1-Phosphatidyl-1D-myo-inositol 5-phosphate (R10951, EC 2.7.1.150). Catalysed by 1-phosphatidylinositol-3-phosphate 5-kinase: 122645641, 122650602, 122656665, 122656983, 122667021.

Other genes on the map:
* 122648937: phosphoinositide phospholipase
